Organism: Dactylellina haptotyla CBS 200.50. Proteins placed by automatic annotation (unreviewed entries).

Sub-pathway: FMN from riboflavin (ATP route)
Step 1 of 1: riboflavin kinase (EC 2.7.1.26). Genes: H072_2272 (S8ALD5)
  riboflavin + ATP = FMN + ADP + H(+) [RHEA:14357]

Pathway: FMN biosynthesis (cofactor biosynthesis) in Dactylellina haptotyla CBS 200.50.
